EMBL GEMs Ruegeria pomeroyi DSS 3: Threonine and Lysine Metabolism
Organism: Ruegeria pomeroyi DSS 3
12 reactions and 16 genes.
The model file names no subsystems; reactions are grouped by the subsystem or pathway that their identifiers have in BiGG, VMH, KEGG or MetaCyc, so a group may be only a fragment of its pathway.

- L-Aspartate + ATP ⇌ 4-Phospho-L-aspartate + ADP in the cytosol. Aspartate kinase (EC 2.7.2.4), encoded by WP_011048729.1.
- L-Aspartate 4-semialdehyde + Nicotinamide adenine dinucleotide phosphate + Phosphate ⇌ 4-Phospho-L-aspartate + H+ + Nicotinamide adenine dinucleotide phosphate - reduced in the cytosol. Aspartate-semialdehyde dehydrogenase (EC 1.2.1.11), encoded by WP_011049390.1.
- L-Allo-threonine + Nicotinamide adenine dinucleotide phosphate ⇌ L-2-Amino-3-oxobutanoate + H+ + Nicotinamide adenine dinucleotide phosphate - reduced in the cytosol. L-allo-threonine dehydrogenase (EC 1.1.1.381), no gene assigned.
- L-Homoserine + Nicotinamide adenine dinucleotide phosphate ⇌ L-Aspartate 4-semialdehyde + H+ + Nicotinamide adenine dinucleotide phosphate - reduced in the cytosol. Homoserine dehydrogenase (NADPH) (EC 1.1.1.3), encoded by WP_011047468.1.
- L-Aspartate 4-semialdehyde + Pyruvate → 2,3-Dihydrodipicolinate + H+ + 2 H2O in the cytosol. Dihydrodipicolinate synthase, encoded by WP_011047436.1 or WP_011049236.1 or WP_011242023.1 or WP_011242046.1 or WP_044028585.1.
- 2,3-Dihydrodipicolinate + H+ + Nicotinamide adenine dinucleotide phosphate - reduced → Nicotinamide adenine dinucleotide phosphate + 2,3,4,5-Tetrahydrodipicolinate in the cytosol. Dihydrodipicolinate reductase (NADPH) (EC 1.3.1.26), encoded by WP_011049505.1.
- H2O + Succinyl-CoA + 2,3,4,5-Tetrahydrodipicolinate → Coenzyme A + N-Succinyl-2-L-amino-6-oxoheptanedioate in the cytosol. Tetrahydrodipicolinate succinylase (EC 2.3.1.117), encoded by WP_011049020.1.
- 2-Oxoglutarate + N-Succinyl-LL-2,6-diaminoheptanedioate ⇌ L-Glutamate + N-Succinyl-2-L-amino-6-oxoheptanedioate in the cytosol. Succinyldiaminopimelate transaminase (EC 2.6.1.17), encoded by WP_011046711.1 or WP_011049100.1.
- H2O + N-Succinyl-LL-2,6-diaminoheptanedioate → LL-2,6-Diaminoheptanedioate + Succinate in the cytosol. Succinyl-diaminopimelate desuccinylase (EC 3.5.1.18), encoded by WP_011049015.1.
- LL-2,6-Diaminoheptanedioate ⇌ Meso-2,6-Diaminoheptanedioate in the cytosol. Diaminopimelate epimerase (EC 5.1.1.7), encoded by WP_044028925.1.
- Meso-2,6-Diaminoheptanedioate + H+ → CO2 + L-Lysine in the cytosol. Diaminopimelate decarboxylase (EC 4.1.1.20), encoded by WP_011046095.1.
- H2O + O-Phospho-L-homoserine → Phosphate + L-Threonine in the cytosol. Threonine synthase (EC 4.2.3.1), encoded by WP_011048764.1.

Genes: WP_011049390.1, WP_011048729.1, WP_011046095.1, WP_044028925.1, WP_011049505.1, WP_011047436.1, WP_011049236.1, WP_011242023.1, WP_011242046.1, WP_044028585.1, WP_011047468.1, WP_011049015.1, WP_011046711.1, WP_011049100.1, WP_011049020.1, WP_011048764.1